A KEGG organism pathway
Organism: Phormidium sp. PBR-2020 (Prokaryotes > Bacteria > Cyanobacteriota > Phormidium)
Projected from a reference pathway through KEGG orthologs, so not all of it need apply to this organism.

Reactions
* trans,trans-Farnesyl diphosphate => Presqualene diphosphate. 2 trans,trans-Farnesyl diphosphate <=> Diphosphate + Presqualene diphosphate (R00702, EC 2.5.1.21). Catalysed by farnesyl-diphosphate farnesyltransferase: JWS08_14650.
* Presqualene diphosphate => Squalene. Presqualene diphosphate + NADPH + H+ <=> Diphosphate + Squalene + NADP+ (R02872, EC 2.5.1.21). Catalysed by farnesyl-diphosphate farnesyltransferase: JWS08_14650.
* Squalene <=> Diploptene (R07322, EC 5.4.99.17). Catalysed by squalene-hopene/tetraprenyl-beta-curcumene cyclase: shc (JWS08_00180).
* Squalene => Diplopterol. Squalene + H2O <=> Diplopterol (R07323, EC 4.2.1.129). Catalysed by squalene-hopene/tetraprenyl-beta-curcumene cyclase: shc.

The pathway described above: Sesquiterpenoid and triterpenoid biosynthesis - Phormidium sp. PBR-2020
KEGG pathway phor00909
Class: Metabolism > Metabolism of terpenoids and polyketides
